Path2Models BMID000000142134: Histidine metabolism
Organism: Paracoccidioides brasiliensis (strain ATCC MYA-826 / Pb01)
11 reactions and 8 genes.
The model assigns no subsystems; reactions are grouped by the KEGG pathway of their KEGG reaction, so a group may be only a fragment of its pathway. Arrows are two-way because the pipeline did not curate directions.

1. 1-(5-phospho-D-ribosyl)-ATP:diphosphate phospho-alpha-D-ribosyl-transferase (MNXR55088_i), EC 2.4.2.17
   ATP + 5-phosphoribosyl diphosphate <=> diphosphate(3-) + 1-(5-phospho-D-ribosyl)-ATP  (intracellular)
   Genes: PAAG_09095

2. Phosphoribosyl-ATP pyrophosphohydrolase (MNXR4426_i), EC 3.6.1.31
   H(+) + diphosphate(3-) + 1-(5-phosphoribosyl)-5'-AMP <=> 1-(5-phospho-D-ribosyl)-ATP + H2O  (intracellular)
   Genes: PAAG_05406

3. 5-Amino-2-oxopentanoate:2-oxoglutarate aminotransferase (MNXR31722_i), EC 2.6.1.9
   3-(imidazol-4-yl)-2-oxopropyl phosphate(2-) + L-glutamate <=> L-histidinol phosphate(1-) + 2-oxoglutarate  (intracellular)
   Genes: PAAG_02180

4. L-Histidinol-phosphate phosphohydrolase (MNXR2969_i), EC 3.1.3.15
   L-histidinol(1+) + phosphate <=> L-histidinol phosphate(1-) + H2O  (intracellular)
   Genes: PAAG_08414

5. D-erythro-1-(Imidazol-4-yl)glycerol 3-phosphate hydro-lyase (MNXR3090_i), EC 4.2.1.19
   3-(imidazol-4-yl)-2-oxopropyl phosphate(2-) + H2O <=> D-erythro-1-(imidazol-4-yl)glycerol 3-phosphate(2-)  (intracellular)
   Genes: PAAG_03527

6. R04558 (MNXR31741_i), EC 2.4.2.-, 4.1.3.-
   H(+) + D-erythro-1-(imidazol-4-yl)glycerol 3-phosphate(2-) + 5-amino-1-(5-phospho-D-ribosyl)imidazole-4-carboxamide(2-) + L-glutamate <=> 5-[(5-phospho-1-deoxy-D-ribulos-1-ylimino)methylamino]-1-(5-phospho-D-ribosyl)imidazole-4-carboxamide + L-glutamine zwitterion  (intracellular)
   Genes: PAAG_00285

7. N-(5'-Phospho-D-ribosylformimino)-5-amino-1- (5''-phospho-D-ribosyl)-4-imidazolecarboxamide ketol-isomerase (MNXR4439_i), EC 5.3.1.16
   1-(5-phospho-D-ribosyl)-5-[(5-phospho-D-ribosylamino)methylideneamino]imidazole-4-carboxamide(4-) <=> 5-[(5-phospho-1-deoxy-D-ribulos-1-ylimino)methylamino]-1-(5-phospho-D-ribosyl)imidazole-4-carboxamide  (intracellular)
   Genes: PAAG_00411

8. 1-(5-phospho-D-ribosyl)-AMP 1,6-hydrolase (MNXR4424_i), EC 3.5.4.19
   1-(5-phospho-D-ribosyl)-5-[(5-phospho-D-ribosylamino)methylideneamino]imidazole-4-carboxamide(4-) <=> 1-(5-phosphoribosyl)-5'-AMP + H2O  (intracellular)
   Genes: PAAG_05406

9. Imidazole acetaldehyde:NAD+ oxidoreductase (MNXR3098_i), EC 1.2.1.3
   2 H(+) + NADH(2-) + imidazole-4-acetate <=> imidazole-4-acetaldehyde + H2O + NAD(+)  (intracellular)
   Genes: PAAG_05249

10. L-histidinal:NAD+ oxidoreductase (MNXR59227_i), EC 1.1.1.23
   H2O + L-histidinal + NAD(+) <=> 2 H(+) + NADH(2-) + L-histidine zwitterion  (intracellular)
   Genes: PAAG_05406

11. L-Histidinol:NAD+ oxidoreductase (MNXR58251_i), EC 1.1.1.23
   H(+) + NADH(2-) + L-histidinal <=> L-histidinol(1+) + NAD(+)  (intracellular)
   Genes: PAAG_05406